Organism: Myroides phaeus. Proteins placed by automatic annotation (unreviewed entries).

Sub-pathway: thiamine phosphate from 4-amino-2-methyl-5-diphosphomethylpyrimidine and 4-methyl-5-(2-phosphoethyl)-thiazole
Step 1 of 1: thiamine phosphate synthase (EC 2.5.1.3). Genes: thiE (SAMN05421818_1206, A0A1G8FWF8)
  2-[(2R,5Z)-2-carboxy-4-methylthiazol-5(2H)-ylidene]ethyl phosphate + 4-amino-2-methyl-5-(diphosphooxymethyl)pyrimidine + 2 H(+) = thiamine phosphate + CO2 + diphosphate [RHEA:47844]
  2-(2-carboxy-4-methylthiazol-5-yl)ethyl phosphate + 4-amino-2-methyl-5-(diphosphooxymethyl)pyrimidine + 2 H(+) = thiamine phosphate + CO2 + diphosphate [RHEA:47848]
  4-methyl-5-(2-phosphooxyethyl)-thiazole + 4-amino-2-methyl-5-(diphosphooxymethyl)pyrimidine + H(+) = thiamine phosphate + diphosphate [RHEA:22328]

Sub-pathway: thiamine diphosphate from thiamine phosphate
Step 1 of 1: thiamine-phosphate kinase (EC 2.7.4.16). Genes: thiL (SAMN05421818_1162, A0A1G8FD24)
  thiamine phosphate + ATP = thiamine diphosphate + ADP [RHEA:15913]

Not placed at a step:
Member: phosphomethylpyrimidine synthase (EC 4.1.99.17). Genes: thiC (SAMN05421818_1203, A0A1G8FWI8)
  5-amino-1-(5-phospho-beta-D-ribosyl)imidazole + S-adenosyl-L-methionine = 4-amino-2-methyl-5-(phosphooxymethyl)pyrimidine + CO + 5'-deoxyadenosine + formate + L-methionine + 3 H(+) [RHEA:24840]
Member: thiazole synthase (EC 2.8.1.10). Genes: thiG (SAMN05421818_1207, A0A1G8FWJ1)
  [ThiS sulfur-carrier protein]-C-terminal-Gly-aminoethanethioate + 2-iminoacetate + 1-deoxy-D-xylulose 5-phosphate = [ThiS sulfur-carrier protein]-C-terminal Gly-Gly + 2-[(2R,5Z)-2-carboxy-4-methylthiazol-5(2H)-ylidene]ethyl phosphate + 2 H2O + H(+) [RHEA:26297]

Pathway: thiamine diphosphate biosynthesis (cofactor biosynthesis) in Myroides phaeus.
